Pyrimidine catabolism in Butyrivibrio fibrisolvens 16 4
Subsystem of AGORA2 Butyrivibrio fibrisolvens 16 4, a genome-scale metabolic model of Butyrivibrio fibrisolvens 16 4, version 2.01. It holds 13 reactions and 9 genes.

1. dCMP deaminase irreversible (DCMPDAi)
   dCMP + H2O + H+ => dUMP + Ammonium  (cytosol)
   Genes: 657324.3.peg.2713

2. 5-Nucleotidase (dUMP) (NTD1), EC 3.1.3.5, 3.1.3.89
   dUMP + H2O => Deoxyuridine + phosphate  (cytosol)
   Genes: 657324.3.peg.1453 or 657324.3.peg.2040

3. NAD dependent dihydoorotic acid dehydrogenase (DHORDnad)
   (S)-dihydroorotate + NAD+ => H+ + NADH + Orotate  (cytosol)
   Genes: 657324.3.1256_11.peg or 657324.3.1257_10.peg

4. DUTP Diphosphatase (DUTPDP), EC 3.6.1.-, 3.6.1.23, 3.6.1.9
   dUTP + H2O => dUMP + H+ + Diphosphate  (cytosol)
   Genes: 657324.3.peg.1797

5. 5-Nucleotidase (dCMP) (NTD3), EC 3.1.3.5, 3.1.3.89
   dCMP + H2O => Deoxycytidine + phosphate  (cytosol)
   Genes: 657324.3.peg.2040

6. Deoxycytidine Deaminase (DCYTD), EC 3.5.4.5
   Deoxycytidine + H2O + H+ => Deoxyuridine + Ammonium  (cytosol)
   Genes: 657324.3.peg.2313

7. 5-Nucleotidase (CMP) (NTD4), EC 3.1.3.5, 3.1.3.91
   CMP + H2O => Cytidine + phosphate  (cytosol)
   Genes: 657324.3.peg.2040

8. Cytidine Deaminase (CYTD), EC 3.5.4.5
   Cytidine + H2O + H+ => Ammonium + Uridine  (cytosol)
   Genes: 657324.3.peg.2313

9. Pyrimidine-Nucleoside Phosphorylase (Uracil) (PYNP2r), EC 2.4.2.2, 2.4.2.3
   phosphate + Uridine <=> alpha-D-Ribose 1-phosphate + uracil  (cytosol)
   Genes: 657324.3.peg.1768

10. pyrimidine nucleoside phosphorylase cytosine (PYNP1r), EC 2.4.2.2
   cytosine + alpha-D-Ribose 1-phosphate <=> Cytidine + phosphate  (cytosol)
   Genes: 657324.3.peg.1768

11. 5-Nucleotidase (dTMP) (NTD5), EC 3.1.3.35, 3.1.3.5, 3.1.3.89
   dTMP + H2O => phosphate + Thymidine  (cytosol)
   Genes: 657324.3.peg.2040

12. P1,P4-Bis(5-nucleosyl)-tetraphosphate nucleotidohydrolase (UP4GH), EC 3.6.1.17
   H2O + P1,P4-Bis(5-uridyl) tetraphosphate; UppppU <=> 2 H+ + UMP + UTP  (cytosol)
   Genes: 657324.3.peg.2644

13. 5-Nucleotidase (UMP) (NTD2), EC 3.1.3.5
   H2O + UMP => phosphate + Uridine  (cytosol)
   Genes: 657324.3.peg.2040

Genes: 657324.3.peg.2313, 657324.3.peg.2713, 657324.3.1256_11.peg, 657324.3.1257_10.peg, 657324.3.peg.1797, 657324.3.peg.1453, 657324.3.peg.2040, 657324.3.peg.1768, 657324.3.peg.2644